Organism: Mucilaginibacter mali. Proteins placed by automatic annotation (unreviewed entries).

Sub-pathway: (R)-pantoate from 3-methyl-2-oxobutanoate
Step 1 of 2: 3-methyl-2-oxobutanoate hydroxymethyltransferase (EC 2.1.2.11). Genes: panB (HQ865_17850, A0A7D4Q2R1)
  (6R)-5,10-methylene-5,6,7,8-tetrahydrofolate + 3-methyl-2-oxobutanoate + H2O = 2-dehydropantoate + (6S)-5,6,7,8-tetrahydrofolate [RHEA:11824]

Sub-pathway: beta-alanine from L-aspartate
Step 1 of 1: aspartate 1-decarboxylase (EC 4.1.1.11). Genes: panD (HQ865_19260, A0A7D4TR20)
  L-aspartate + H(+) = beta-alanine + CO2 [RHEA:19497]

Sub-pathway: (R)-pantothenate from (R)-pantoate and beta-alanine
Step 1 of 1: pantoate--beta-alanine ligase (AMP-forming) (EC 6.3.2.1). Genes: panC (HQ865_19255, A0A7D4TPH5)
  (R)-pantoate + beta-alanine + ATP = (R)-pantothenate + AMP + diphosphate + H(+) [RHEA:10912]

Pathway: (R)-pantothenate biosynthesis (cofactor biosynthesis) in Mucilaginibacter mali.
